Organism: Sphingomonas spermidinifaciens. Proteins placed by automatic annotation (unreviewed entries).

Sub-pathway: CoA from (R)-pantothenate
Step 1 of 5: pantothenate kinase (EC 2.7.1.33). Genes: coaX (COC42_06645, A0A2A4B8N2)
  (R)-pantothenate + ATP = (R)-4'-phosphopantothenate + ADP + H(+) [RHEA:16373]
Step 3 of 5: phosphopantothenoylcysteine decarboxylase (EC 4.1.1.36); phosphopantothenate--cysteine ligase (CTP) (EC 6.3.2.5). Genes: coaBC (COC42_16240, A0A2A4B0U7)
  N-[(R)-4-phosphopantothenoyl]-L-cysteine + H(+) = (R)-4'-phosphopantetheine + CO2 [RHEA:16793]
  (R)-4'-phosphopantothenate + L-cysteine + CTP = N-[(R)-4-phosphopantothenoyl]-L-cysteine + CMP + diphosphate + H(+) [RHEA:19397]
Step 4 of 5: pantetheine-phosphate adenylyltransferase (EC 2.7.7.3). Genes: coaD (COC42_15300, A0A2A4B2S2)
  (R)-4'-phosphopantetheine + ATP + H(+) = 3'-dephospho-CoA + diphosphate [RHEA:19801]
Step 5 of 5: dephospho-CoA kinase (EC 2.7.1.24). Genes: coaE (COC42_09695, A0A2A4B7S1)
  3'-dephospho-CoA + ATP = ADP + CoA + H(+) [RHEA:18245]

Pathway: coenzyme A biosynthesis (cofactor biosynthesis) in Sphingomonas spermidinifaciens.
